# Integrated stress response (ISR) signaling pathway - Corynebacterium aquatimens
KEGG pathway caqm04156
Organism: Corynebacterium aquatimens (Prokaryotes > Bacteria > Actinomycetota > Corynebacterium)
Genes are placed on KEGG's reference pathway by orthology. The organism may not use every step.
Class: Cellular Processes > Cell growth and death

Genes:
- CAQUA_03450: tRNA-Met [K14230]
- CAQUA_08970: tRNA-Met [K14230]
- dnaK3 (CAQUA_10350): Chaperone protein DnaK [K04043]
- dnaK4 (CAQUA_10380): Chaperone protein DnaK [K04043]
- groL1 (CAQUA_01775): 60 kDa chaperonin 1 [K04077; EC 5.6.1.7]
- groL2 (CAQUA_09570): 60 kDa chaperonin 1 [K04077; EC 5.6.1.7]
